# Fructose and mannose metabolism - Nakaseomyces glabratus
KEGG pathway cgr00051
Organism: Nakaseomyces glabratus (Eukaryotes > Fungi > Ascomycetes > Saccharomycetes)
Projected from a reference pathway through KEGG orthologs, so not all of it need apply to this organism.
Class: Metabolism > Carbohydrate metabolism

## GDP-Man biosynthesis, Man => GDP-Man (module M01015, complete in this genome)
(1) D-Mannose => D-Mannose 6-phosphate. ATP + D-Mannose <=> ADP + D-Mannose 6-phosphate (R01326, EC 2.7.1.1). Catalysed by hexokinase: GVI51_A04631 (2886356), GVI51_B00583 (2886595), GLK1 (2887872), HXK2 (2888498), GVI51_M00583 (2891598).
(2) D-Mannose 6-phosphate <=> D-Mannose 1-phosphate (R01818, EC 5.4.2.8). Catalysed by phosphomannomutase: SEC53 (2890430).
(3) D-Mannose 1-phosphate => GDP-mannose. GTP + D-Mannose 1-phosphate <=> Diphosphate + GDP-mannose (R00885, EC 2.7.7.13). Catalysed by mannose-1-phosphate guanylyltransferase: VIG9 (2886966), PSA1 (2888449).

## Further reactions
* D-Fructose 6-phosphate <=> D-Mannose 6-phosphate. D-Mannose 6-phosphate <=> D-Fructose 6-phosphate (R00772, EC 5.3.1.8). Catalysed by mannose-6-phosphate isomerase: GVI51_J02101 (2889794).
* D-Fructose => D-Fructose 6-phosphate. ATP + D-Fructose <=> ADP + D-Fructose 6-phosphate (R00760, EC 2.7.1.1). Catalysed by hexokinase: GVI51_A04631, GVI51_B00583, GLK1, HXK2, GVI51_M00583.
* D-Fructose 6-phosphate => D-Fructose 1,6-bisphosphate. ATP + D-Fructose 6-phosphate <=> ADP + D-Fructose 1,6-bisphosphate (R00756, EC 2.7.1.11). Catalysed by 6-phosphofructokinase 1: PFK1 (2887882), GVI51_I05467 (2889342), PFK2 (2891046).
* D-Fructose 1,6-bisphosphate => D-Fructose 6-phosphate. D-Fructose 1,6-bisphosphate + H2O <=> D-Fructose 6-phosphate + Orthophosphate (R00762, EC 3.1.3.11). Catalysed by fructose-1,6-bisphosphatase I: GVI51_H04785 (2888566), GVI51_I03751 (2889097).
* D-Fructose 1,6-bisphosphate <=> D-Glyceraldehyde 3-phosphate. D-Fructose 1,6-bisphosphate <=> Glycerone phosphate + D-Glyceraldehyde 3-phosphate (R01068, EC 4.1.2.13). Catalysed by fructose-bisphosphate aldolase, class II: FBA1 (2890854).
* D-Glyceraldehyde 3-phosphate <=> Glycerone phosphate (R01015, EC 5.3.1.1). Catalysed by triosephosphate isomerase (TIM): TPI1 (2888881).
* D-Fructose 6-phosphate => beta-D-Fructose 2,6-bisphosphate. ATP + D-Fructose 6-phosphate <=> ADP + beta-D-Fructose 2,6-bisphosphate (R13202, EC 2.7.1.105). Catalysed by 6-phosphofructo-2-kinase: GVI51_C01133 (2886826), GVI51_D00979 (2887112), GVI51_E01287 (2887435).
* beta-D-Fructose 2,6-bisphosphate => D-Fructose 6-phosphate. beta-D-Fructose 2,6-bisphosphate + H2O <=> D-Fructose 6-phosphate + Orthophosphate (R00763, EC 3.1.3.46). Catalysed by 6-phosphofructo-2-kinase / fructose-2,6-biphosphatase 2: FBP26 (2889373); 6-phosphofructo-2-kinase / fructose-2,6-biphosphatase 4: GVI51_G00957 (2888128).
* D-Fructose 1-phosphate <=> Glycerone phosphate + D-Glyceraldehyde (R02568, EC 4.1.2.13). Catalysed by fructose-bisphosphate aldolase, class II: FBA1.
* D-Glyceraldehyde => D-Glyceraldehyde 3-phosphate. ATP + D-Glyceraldehyde <=> ADP + D-Glyceraldehyde 3-phosphate (R01059, EC 2.7.1.28). Catalysed by triose/dihydroxyacetone kinase / FAD-AMP lyase (cyclizing): GVI51_L11319 (2890962).

## Compounds on the reference map, across all species
D-Fructose 6-phosphate; D-Fructose; GDP-mannose; Glycerone phosphate; D-Glyceraldehyde 3-phosphate; D-Mannose; (S)-Lactate; L-Sorbose; alpha-D-Glucose; D-Mannose 6-phosphate; GDP-L-fucose; D-Fructose 1,6-bisphosphate; Mannitol; (S)-Lactaldehyde; Mannan; L-Rhamnose; D-Glyceraldehyde; D-Mannose 1-phosphate; D-Mannitol 1-phosphate; beta-D-Fructose 2,6-bisphosphate; D-Sorbitol; L-Rhamnulose; GDP-D-mannuronate; L-Fucose; D-Fructose 1-phosphate; Sorbitol 6-phosphate; L-Fuculose 1-phosphate; L-Rhamnulose 1-phosphate; GDP-4-dehydro-6-deoxy-D-mannose; Fructan; D-Allose; L-Fuconate; L-Fuculose; (Alginate)n; L-Rhamnonate; L-Rhamnofuranose; 1,4-beta-D-Mannan; Sorbose 1-phosphate; D-Allose 6-phosphate; GDP-6-deoxy-D-talose; L-Fucose 1-phosphate; L-Rhamnono-1,4-lactone; GDP-6-deoxy-D-mannose; beta-D-Fructose 2-phosphate; 2-Dehydro-3-deoxy-L-fuconate; 2-Dehydro-3-deoxy-L-rhamnonate; (beta-D-Mannuronate)n; Oligouronide with 4-deoxy-alpha-L-erythro-hex-4-enopyranuronosyl group; ADP-mannose; 2-(alpha-D-Mannosyl)-3-phosphoglycerate; 2-O-(alpha-D-Mannosyl)-D-glycerate; L-Fucono-1,5-lactone; D-Allulose 6-phosphate; 2,4-Diketo-3-deoxy-L-fuconate; beta-L-Fucopyranose

## Modules complete in this genome
* GDP-Man biosynthesis, Man => GDP-Man (M01015)
* GDP-Man biosynthesis, Fru-6P => GDP-Man (M01000)

## Related pathways
* Glycolysis / Gluconeogenesis; Galactose metabolism; Ascorbate and aldarate metabolism; N-Glycan biosynthesis; Amino sugar and nucleotide sugar metabolism; Pyruvate metabolism
